Desulfocurvibacter africanus subsp. africanus str. Walvis Bay
============================================================

Carbohydrate-active enzymes of this genome, by CAZy family (locus or protein name [GenBank protein]).
Taxonomy ID: 690850
Lineage: cellular organisms; Bacteria; Pseudomonadati; Thermodesulfobacteriota; Desulfovibrionia; Desulfovibrionales; Desulfovibrionaceae; Desulfocurvibacter; Desulfocurvibacter africanus; Desulfocurvibacter africanus subsp. africanus
Glycoside Hydrolases (GH) in 21 proteins; GlycosylTransferases (GT) in 71 proteins; Carbohydrate Esterases (CE) in 1 proteins; Carbohydrate-Binding Modules (CBM) in 6 proteins

GH3 (1): Desaf_0240 [EGJ48598.1]
GH13 (3): Desaf_2975 [EGJ51277.1]; Desaf_2976 [EGJ51278.1]; Desaf_3395 [EGJ51682.1]
GH15 (1): Desaf_0087 [EGJ48449.1]
GH23 (1): Desaf_1856 [EGJ50188.1]
GH23+CBM50+CBM50+CBM50 (1): Desaf_1171 [EGJ49512.1]
GH57 (2): Desaf_2332 [EGJ50656.1]; Desaf_3394 [EGJ51681.1]
GH65 (1): Desaf_0530 (fragment) [EGJ48883.1]
GH68 (1): Desaf_1590 (fragment) [EGJ49926.1]
GH77 (1): Desaf_0926 [EGJ49274.1]
GH102 (2): Desaf_2857 [EGJ51170.1]; Desaf_3652 [EGJ51929.1]
GH103 (1): Desaf_2430 [EGJ50754.1]
GH176 (1): Desaf_2017 [EGJ50346.1]
GH186 (1): Desaf_1675 [EGJ50011.1]
GT1 (2): Desaf_3052 [EGJ51350.1]; Desaf_3056 [EGJ51354.1]
GT2 (23): Desaf_0022 [EGJ48388.1]; Desaf_0024 [EGJ48390.1]; Desaf_0092 [EGJ48454.1]; Desaf_0735 [EGJ49086.1]; Desaf_0760 [EGJ49111.1]; Desaf_1229 [EGJ49568.1]; Desaf_1315 [EGJ49654.1]; Desaf_1330 [EGJ49669.1]; Desaf_1636 [EGJ49972.1]; Desaf_1673 [EGJ50009.1]; Desaf_2076 [EGJ50405.1]; Desaf_2437 [EGJ50760.1]; Desaf_3704 [EGJ51981.1]; Desaf_3705 [EGJ51982.1]; Desaf_0729 [EGJ49080.1]; Desaf_0730 [EGJ49081.1]; Desaf_1008 [EGJ49356.1]; Desaf_1018 [EGJ49366.1]; Desaf_1150 [EGJ49492.1]; Desaf_1313 [EGJ49652.1]; Desaf_1895 [EGJ50225.1]; Desaf_2608 [EGJ50927.1]; Desaf_3681 [EGJ51958.1]
GT4 (22): Desaf_0020 [EGJ48386.1]; Desaf_0021 [EGJ48387.1]; Desaf_0633 [EGJ48985.1]; Desaf_0731 [EGJ49082.1]; Desaf_1035 [EGJ49379.1]; Desaf_1230 [EGJ49569.1]; Desaf_1318 [EGJ49657.1]; Desaf_1353 [EGJ49692.1]; Desaf_2016 [EGJ50345.1]; Desaf_2436 [EGJ50759.1]; Desaf_2494 [EGJ50817.1]; Desaf_2933 [EGJ51241.1]; Desaf_3053 [EGJ51351.1]; Desaf_3054 [EGJ51352.1]; Desaf_3711 [EGJ51988.1]; Desaf_3815 [EGJ52091.1]; Desaf_0642 (fragment) [EGJ48994.1]; Desaf_0734 [EGJ49085.1]; Desaf_1149 [EGJ49491.1]; Desaf_2493 [EGJ50816.1]; Desaf_2652 [EGJ50969.1]; Desaf_2770 [EGJ51085.1]
GT4+GT2 (1): Desaf_1022 [EGJ49370.1]
GT5 (1): Desaf_0147 [EGJ48507.1]
GT9 (6): Desaf_2228 [EGJ50555.1]; Desaf_2401 [EGJ50725.1]; Desaf_2901 [EGJ51210.1]; Desaf_3253 [EGJ51544.1]; Desaf_3254 [EGJ51545.1]; Desaf_1360 [EGJ49699.1]
GT19 (1): Desaf_1502 [EGJ49839.1]
GT20 (1): Desaf_3108 [EGJ51405.1]
GT26 (1): Desaf_1151 [EGJ49493.1]
GT28 (1): Desaf_3408 [EGJ51694.1]
GT30 (1): Desaf_0138 [EGJ48498.1]
GT35 (1): Desaf_0159 [EGJ48519.1]
GT51 (1): Desaf_0251 [EGJ48609.1]
GT119 (2): Desaf_1577 [EGJ49913.1]; Desaf_3409 [EGJ51695.1]
GT121 (1): Desaf_1148 [EGJ49490.1]
GTnc (5): Desaf_0645 [EGJ48997.1]; Desaf_2124 (possible fragment) [EGJ50453.1]; Desaf_2651 [EGJ50968.1]; Desaf_0149 [EGJ48509.1]; Desaf_3800 [EGJ52076.1]
CE11 (1): Desaf_0231 [EGJ48589.1]
CBM48+GH13 (4): Desaf_2973 [EGJ51275.1]; Desaf_2974 [EGJ51276.1]; Desaf_0145 [EGJ48505.1]; Desaf_3393 [EGJ51680.1]
CBM50 (1): Desaf_0831 [EGJ49182.1]